A KEGG organism pathway
Organism: Scomber japonicus (chub mackerel) (Eukaryotes > Animals > Fishes > other Teleostei)
Projected from a reference pathway through KEGG orthologs, so not all of it need apply to this organism.

Interactions and regulation (reference wiring, genes placed by orthology):
Key: -> activation, -| inhibition, => induced expression, =| repressed expression, --- binding, -+- dissociation, ..> indirect effect, -/- lost interaction, ... state change.
elf2a group (elf2a, elf1, elf2b, 128369367 [ELF1_2_4]) => casp7/128380178 [CASP7]
prdx4 -| xiap
xiap -| casp7/128380178 [CASP7]; traf4a
casp7/128380178 [CASP7] -| 128364380 [EGD1]/128369191 [EGD1]; lmnb2/lmnl3/lmnb1; eif5; parp1
traf4a -> map3k5/si:ch211-1i11.3
map3k5/si:ch211-1i11.3 -> mapk9 group (mapk9, mapk8a, mapk10, mapk8b) (indirect effect)
mapk9 group -> jun/june/128368559 [JUN] (phosphorylation)
jun/june/128368559 [JUN] => dusp10
dusp10 -| mapk9 group
eif2ak3 -> atf4a/atf4b
atf4a/atf4b -| xiap (repression)
128375916 [HTRA2] -| xiap
casp10 group (casp10, casp8, 128369370 [CASP8], 128369371 [CASP8], 128369372 [CASP8], 128369579 [CASP8], 128369580 [CASP8], 128379498 [CASP8]) -> casp7/128380178 [CASP7]
egfra/128382094 [EGFR] -> kras/zgc:55558
kras/zgc:55558 -> braf
braf -> mapk1/mapk3
the complex of stk3 + sav1 + lats2/lats1 -| xiap (repression)
atm -> tp63
atr -> tp63
traf6 -> the complex of tab2 + map3k7/128375393 [MAP3K7]
map3k7/128375393 [MAP3K7] -> map2k7 (phosphorylation)
map2k7 -> mapk9 group (phosphorylation)

Genes:
128364380: transcription factor BTF3-like [K01527]
128369191: transcription factor BTF3 homolog 4-like [K01527]
apaf1 (128353481): apoptotic protease-activating factor [K02084]
boka (128361523): Bcl-2-related ovarian killer protein [K02561]
bokb (128368500): Bcl-2-related ovarian killer protein [K02561]
traf6 (128382417): TNF receptor-associated factor 6 [K03175; EC 2.3.2.27]
eif5 (128375662): translation initiation factor 5 [K03262]
prdx4 (128371301): peroxiredoxin-4 [K03386; EC 1.11.1.24]
egfra (128368535): epidermal growth factor receptor [K04361; EC 2.7.10.1]
128382094: melanoma receptor tyrosine-protein kinase-like [K04361; EC 2.7.10.1]
braf (128353393): serine/threonine-protein kinase B-raf isoform X1 [K04365; EC 2.7.11.1]
mapk1 (128364483): mitogen-activated protein kinase 1 [K04371; EC 2.7.11.24]
mapk3 (128378997): mitogen-activated protein kinase 3 [K04371; EC 2.7.11.24]
atf4a (128375114): cyclic AMP-dependent transcription factor ATF-4 [K04374]
atf4b (128378905): activating transcription factor 4b [K04374]
128380178: caspase-7-like [K04397; EC 3.4.22.60]
casp7 (128380877): caspase-7 [K04397; EC 3.4.22.60]
casp10 (128368396): caspase-8 isoform X1 [K04398; EC 3.4.22.61]
casp8 (128369365): caspase-8 [K04398; EC 3.4.22.61]
128369370: caspase-8-like [K04398; EC 3.4.22.61]
128369371: caspase-8-like [K04398; EC 3.4.22.61]
128369372: caspase-8-like [K04398; EC 3.4.22.61]
128369579: caspase-8-like [K04398; EC 3.4.22.61]
128369580: caspase-8-like [K04398; EC 3.4.22.61]
128379498: caspase-8-like [K04398; EC 3.4.22.61]
tab2 (128377212): TAK1-binding protein 2 [K04404]
stk3 (128374055): serine/threonine kinase 3 [K04412]
si:ch211-1i11.3 (128365967): mitogen-activated protein kinase kinase kinase 5 [K04426; EC 2.7.11.25]
map3k5 (128376936): mitogen-activated protein kinase kinase kinase 5 isoform X1 [K04426; EC 2.7.11.25]
128375393: mitogen-activated protein kinase kinase kinase 7-like isoform X1 [K04427; EC 2.7.11.25]
map3k7 (128376681): mitogen-activated protein kinase kinase kinase 7 [K04427; EC 2.7.11.25]
map2k7 (128364664): dual specificity mitogen-activated protein kinase kinase 7 isoform X1 [K04431; EC 2.7.12.2]
mapk9 (128362500): mitogen-activated protein kinase 9 [K04440; EC 2.7.11.24]
mapk8a (128372422): mitogen-activated protein kinase 8 isoform X1 [K04440; EC 2.7.11.24]
mapk10 (128380720): mitogen-activated protein kinase 10 isoform X1 [K04440; EC 2.7.11.24]
mapk8b (128380895): mitogen-activated protein kinase 8 isoform X1 [K04440; EC 2.7.11.24]
jun (128362425): transcription factor AP-1 [K04448]
128368559: transcription factor Jun-like [K04448]
june (128380084): junE proto-oncogene, AP-1 transcription factor subunit [K04448]
xiap (128362945): E3 ubiquitin-protein ligase XIAP [K04725; EC 2.3.2.27]
aifm1 (128371380): apoptosis-inducing factor 1 [K04727; EC 1.-.-.-]
atm (128360096): serine-protein kinase ATM [K04728; EC 2.7.11.1]
tspo (128355190): translocator protein [K05770]
mfn2 (128356871): mitofusin 2 [K06030; EC 3.6.5.-]
atr (128375212): serine\/threonine-protein kinase ATR [K06640; EC 2.7.11.1]
lmnb2 (128361337): lamin B [K07611]
lmnl3 (128362065): lamin B [K07611]
lmnb1 (128380261): lamin B [K07611]
kras (128358543): GTPase KRas isoform X1 [K07827]
zgc:55558 (128378744): GTPase KRas isoform X1 [K07827]
rhot1b (128372591): mitochondrial Rho GTPase 1 [K07870; EC 3.6.5.-]
rhot1a (128379463): mitochondrial Rho GTPase 1 [K07870; EC 3.6.5.-]
128375916: serine protease HTRA2, mitochondrial-like [K08669; EC 3.4.21.108]
lats2 (128368102): serine\/threonine-protein kinase LATS2 [K08791; EC 2.7.11.1]
lats1 (128377098): serine\/threonine-protein kinase LATS1 [K08791; EC 2.7.11.1]
eif2ak3 (128375933): eukaryotic translation initiation factor 2-alpha kinase 3 isoform X1 [K08860; EC 2.7.11.1]
elf2a (128362585): ETS-related transcription factor Elf-2a isoform X1 [K09428]
elf1 (128363402): ETS-related transcription factor Elf-1 [K09428]
128369367: ETS-related transcription factor Elf-1-like isoform X1 [K09428]
elf2b (128373723): ETS-related transcription factor Elf-2b isoform X1 [K09428]
traf4a (128360744): TNF receptor-associated factor 4 [K09848]
tp63 (128361451): tumor protein 63 isoform X1 [K10149]
birc6 (128373336): LOW QUALITY PROTEIN: baculoviral IAP repeat-containing protein 6 [K10586; EC 2.3.2.23]
sav1 (128375055): scaffold protein salvador [K16686]
dnm1l (128358440): dynamin-1-like protein isoform X1 [K17065; EC 3.6.5.5]
si:dkey-32e23.4 (128364234): dynamin-1-like protein [K17065; EC 3.6.5.5]
128385213: dynamin-1-like protein [K17065; EC 3.6.5.5]
dusp10 (128376988): dual specificity protein phosphatase 10 [K20216; EC 3.1.3.16, 3.1.3.48]
parp1 (128376965): poly [ADP-ribose] polymerase 1 [K24070; EC 2.4.2.30]

This pathway is Apoptosis - fly - Scomber japonicus (chub mackerel).
KEGG pathway sjo04214
Class: Cellular Processes > Cell growth and death

Apoptosis, or programmed cell death, is a critical factor in homeostasis in all multicellular organisms, playing a crucial role in removing excess unwanted cells without stimulation of an immune response. Caspases are the central components of the apoptotic response. In Drosophila, Dark promotes activation of the initiator caspase Dronc. Drosophila inhibitor of apoptosis protein 1 (DIAP1) inhibits Dronc and the effector caspases Drice and Dcp-1. RHG family proteins such as Rpr, Hid, Grim, Sickle, and Jafrac-2 promote cell death, in part by disrupting DIAP1's ability to inhibit caspase activity. Proapoptotic proteins such as caspases and RHG proteins are regulated through multiple pathways. The Drosophila steroid hormone ecdysone mediates cell death by controling the up-regulation of a number of proapoptotic genes. Cytotoxic stress such as DNA damage can activate P53, which in turn induces the expression of RHG genes. Eiger can initiate cell death through an IAP-sensitive cell death pathway via JNK signaling. Hid, a member of the RHG family, is negatively regulated by the epidermal growth factor (EGF) receptor-dependent survival signaling and positively regulated by the tumor suppressors Hippo, Salvador, and Warts.
